L-phenylalanine degradation in Flavobacterium nitrogenifigens

Class: Amino-acid degradation. Proteins placed by automatic annotation (unreviewed entries).

Other members. Genes: SAMN06265220_101817 (A0A521BAP3), HNP37_002946 (A0A7W7IYC3)
